7,8-dihydroneopterin triphosphate biosynthesis in Pseudothioclava arenosa

Class: Cofactor biosynthesis. Proteins placed by automatic annotation (unreviewed entries).

Sub-pathway: 7,8-dihydroneopterin triphosphate from GTP
Step 1 of 1: GTP cyclohydrolase I (EC 3.5.4.16). Genes: CLN94_06235 (A0A2A4CQE6), folE2 (CLN94_03315, A0A2A4CTP6)
  GTP + H2O = 7,8-dihydroneopterin 3'-triphosphate + formate + H(+) [RHEA:17473]
